Type IV secretion system in Auritidibacter NML130574

Genome GCF_003185725.2 (Actinomycetota); 2 of 18 orthologous groups present.

- VirB4, Type IV secretion system ATPase VirB4 (COG3451): DCC27_RS09290 (WP_110111016.1, 294 aa)
- TraF, Type IV secretion/DNA transfer system protease TraF (COG4959): DCC27_RS02170 (WP_117328625.1, 220 aa)
Not found in this genome: VirB1 (COG6031), VirB2 (COG3838), VirB3 (COG3702), VirB5 (COG6032), VirB6 (COG3704), VirB7 (COG6033), VirB8 (COG3736), VirB9 (COG3504), VirB10 (COG2948), VirB11 (COG0630), VirD2 (COG3843), VirD4 (COG3505), VirJ (COG3946), TrbD (COG5268), TrbF (COG3701), TrbL (COG3846)
